One subsystem of EMBL GEMs Halioglobus pacificus RR3 57, a genome-scale metabolic model of Halioglobus pacificus RR3 57: 109 reactions and 58 genes.
The model file names no subsystems; reactions are grouped by the subsystem or pathway that their identifiers have in BiGG, VMH, KEGG or MetaCyc, so a group may be only a fragment of its pathway.

1. 3-oxoacyl-[acyl-carrier-protein] reductase (n-C4:0), EC 1.1.1.100
   Acetoacetyl-ACP + H+ + NADPH <=> (3R)-3-Hydroxyacyl-[acyl-carrier protein] + NADP+  (cytosol)
   Genes: WP_076001276.1 or WP_076001461.1 or WP_076001738.1 or WP_076001957.1 or WP_076001963.1

2. 3-hydroxyacyl-[acyl-carrier-protein] dehydratase (n-C4:0), EC 4.2.1.58
   (3R)-3-Hydroxyacyl-[acyl-carrier protein] => But-2-enoyl-[acyl-carrier protein] + H2O  (cytosol)
   Genes: WP_075998793.1 or WP_076002280.1

3. Enoyl-[acyl-carrier-protein] reductase (NADH) (n-C4:0), EC 2.3.1.-
   But-2-enoyl-[acyl-carrier protein] + H+ + NADH => Butyryl-ACP (n-C4:0ACP) + NAD+  (cytosol)
   Genes: WP_076002268.1

4. 3-oxoacyl-[acyl-carrier-protein] synthase (n-C6:0), EC 2.3.1.86
   Butyryl-ACP (n-C4:0ACP) + H+ + Malonyl-[acyl-carrier protein] => 3-Oxohexanoyl-[acyl-carrier protein] + Acyl carrier protein + CO2  (cytosol)
   Genes: WP_075998794.1 or WP_076000098.1 or WP_076001278.1

5. 3-oxoacyl-[acyl-carrier-protein] reductase (n-C6:0), EC 2.3.1.86
   3-Oxohexanoyl-[acyl-carrier protein] + H+ + NADPH <=> (R)-3-Hydroxyhexanoyl-[acyl-carrier protein] + NADP+  (cytosol)
   Genes: WP_076001276.1 or WP_076001461.1 or WP_076001738.1 or WP_076001957.1 or WP_076001963.1

6. 3-hydroxyacyl-[acyl-carrier-protein] dehydratase (n-C6:0), EC 4.2.1.59
   (R)-3-Hydroxyhexanoyl-[acyl-carrier protein] => H2O + Trans-Hex-2-enoyl-[acyl-carrier protein]  (cytosol)
   Genes: WP_075998793.1 or WP_076002280.1

7. Enoyl-[acyl-carrier-protein] reductase (NADH) (n-C6:0), EC 2.3.1.-
   H+ + NADH + Trans-Hex-2-enoyl-[acyl-carrier protein] => Hexanoyl-ACP (n-C6:0ACP) + NAD+  (cytosol)
   Genes: WP_076002268.1

8. 3-oxoacyl-[acyl-carrier-protein] synthase (n-C8:0), EC 2.3.1.86
   H+ + Hexanoyl-ACP (n-C6:0ACP) + Malonyl-[acyl-carrier protein] => 3-Oxooctanoyl-[acyl-carrier protein] + Acyl carrier protein + CO2  (cytosol)
   Genes: WP_075998794.1 or WP_076000098.1 or WP_076001278.1

9. 3-oxoacyl-[acyl-carrier-protein] reductase (n-C8:0), EC 2.3.1.86
   3-Oxooctanoyl-[acyl-carrier protein] + H+ + NADPH <=> (R)-3-Hydroxyoctanoyl-[acyl-carrier protein] + NADP+  (cytosol)
   Genes: WP_076001276.1 or WP_076001461.1 or WP_076001738.1 or WP_076001957.1 or WP_076001963.1

10. 3-hydroxyacyl-[acyl-carrier-protein] dehydratase (n-C8:0), EC 4.2.1.59
   (R)-3-Hydroxyoctanoyl-[acyl-carrier protein] => H2O + Trans-Oct-2-enoyl-[acyl-carrier protein]  (cytosol)
   Genes: WP_075998793.1 or WP_076002280.1

11. Enoyl-[acyl-carrier-protein] reductase (NADH) (n-C8:0), EC 2.3.1.-
   H+ + NADH + Trans-Oct-2-enoyl-[acyl-carrier protein] => NAD+ + Octanoyl-ACP (n-C8:0ACP)  (cytosol)
   Genes: WP_076002268.1

12. 3-oxoacyl-[acyl-carrier-protein] synthase (n-C10:0), EC 2.3.1.86
   H+ + Malonyl-[acyl-carrier protein] + Octanoyl-ACP (n-C8:0ACP) => 3-Oxodecanoyl-[acyl-carrier protein] + Acyl carrier protein + CO2  (cytosol)
   Genes: WP_075998794.1 or WP_076000098.1 or WP_076001278.1

13. 3-oxoacyl-[acyl-carrier-protein] reductase (n-C10:0), EC 2.3.1.86
   3-Oxodecanoyl-[acyl-carrier protein] + H+ + NADPH <=> (R)-3-Hydroxydecanoyl-[acyl-carrier protein] + NADP+  (cytosol)
   Genes: WP_076001276.1 or WP_076001461.1 or WP_076001738.1 or WP_076001957.1 or WP_076001963.1

14. 3-hydroxyacyl-[acyl-carrier-protein] dehydratase (n-C10:0), EC 4.2.1.59
   (R)-3-Hydroxydecanoyl-[acyl-carrier protein] => H2O + Trans-Dec-2-enoyl-[acyl-carrier protein]  (cytosol)
   Genes: WP_075998793.1 or WP_076002280.1

15. Enoyl-[acyl-carrier-protein] reductase (NADH) (n-C10:0), EC 2.3.1.-
   H+ + NADH + Trans-Dec-2-enoyl-[acyl-carrier protein] => Decanoyl-ACP (n-C10:0ACP) + NAD+  (cytosol)
   Genes: WP_076002268.1

16. 3-oxoacyl-[acyl-carrier-protein] synthase (n-C12:0), EC 2.3.1.86
   Decanoyl-ACP (n-C10:0ACP) + H+ + Malonyl-[acyl-carrier protein] => 3-Oxododecanoyl-[acyl-carrier protein] + Acyl carrier protein + CO2  (cytosol)
   Genes: WP_075998794.1 or WP_076000098.1 or WP_076001278.1

17. 3-oxoacyl-[acyl-carrier-protein] reductase (n-C12:0), EC 2.3.1.86
   3-Oxododecanoyl-[acyl-carrier protein] + H+ + NADPH <=> (R)-3-Hydroxydodecanoyl-[acyl-carrier protein] + NADP+  (cytosol)
   Genes: WP_076001276.1 or WP_076001461.1 or WP_076001738.1 or WP_076001957.1 or WP_076001963.1

18. 3-hydroxyacyl-[acyl-carrier-protein] dehydratase (n-C12:0), EC 4.2.1.59
   (R)-3-Hydroxydodecanoyl-[acyl-carrier protein] => H2O + Trans-Dodec-2-enoyl-[acyl-carrier protein]  (cytosol)
   Genes: WP_075998793.1 or WP_076002280.1

19. Enoyl-[acyl-carrier-protein] reductase (NADH) (n-C12:0), EC 2.3.1.-
   H+ + NADH + Trans-Dodec-2-enoyl-[acyl-carrier protein] => Dodecanoyl-ACP (n-C12:0ACP) + NAD+  (cytosol)
   Genes: WP_076002268.1

20. 3-oxoacyl-[acyl-carrier-protein] synthase (n-C14:0), EC 2.3.1.86
   Dodecanoyl-ACP (n-C12:0ACP) + H+ + Malonyl-[acyl-carrier protein] => 3-Oxotetradecanoyl-[acyl-carrier protein] + Acyl carrier protein + CO2  (cytosol)
   Genes: WP_075998794.1 or WP_076000098.1 or WP_076001278.1

21. 3-oxoacyl-[acyl-carrier-protein] reductase (n-C14:0), EC 2.3.1.86
   3-Oxotetradecanoyl-[acyl-carrier protein] + H+ + NADPH <=> (R)-3-Hydroxytetradecanoyl-[acyl-carrier protein] + NADP+  (cytosol)
   Genes: WP_076001276.1 or WP_076001461.1 or WP_076001738.1 or WP_076001957.1 or WP_076001963.1

22. 3-hydroxyacyl-[acyl-carrier-protein] dehydratase (n-C14:0), EC 4.2.1.59
   (R)-3-Hydroxytetradecanoyl-[acyl-carrier protein] => H2O + Trans-Tetradec-2-enoyl-[acyl-carrier protein]  (cytosol)
   Genes: WP_075998793.1 or WP_076002280.1

23. Enoyl-[acyl-carrier-protein] reductase (NADH) (n-C14:0), EC 2.3.1.-
   H+ + NADH + Trans-Tetradec-2-enoyl-[acyl-carrier protein] => Myristoyl-ACP (n-C14:0ACP) + NAD+  (cytosol)
   Genes: WP_076002268.1

24. 3-oxoacyl-[acyl-carrier-protein] synthase (n-C16:0), EC 2.3.1.86
   H+ + Malonyl-[acyl-carrier protein] + Myristoyl-ACP (n-C14:0ACP) => 3-Oxohexadecanoyl-[acyl-carrier protein] + Acyl carrier protein + CO2  (cytosol)
   Genes: WP_075998794.1 or WP_076000098.1 or WP_076001278.1

25. 3-oxoacyl-[acyl-carrier-protein] reductase (n-C16:0), EC 2.3.1.86
   3-Oxohexadecanoyl-[acyl-carrier protein] + H+ + NADPH <=> R-3-hydroxypalmitoyl-[acyl-carrier protein] + NADP+  (cytosol)
   Genes: WP_076001276.1 or WP_076001461.1 or WP_076001738.1 or WP_076001957.1 or WP_076001963.1

26. 3-hydroxyacyl-[acyl-carrier-protein] dehydratase (n-C16:0), EC 4.2.1.59
   R-3-hydroxypalmitoyl-[acyl-carrier protein] => H2O + Trans-Hexadec-2-enoyl-[acyl-carrier protein]  (cytosol)
   Genes: WP_075998793.1 or WP_076002280.1

27. Enoyl-[acyl-carrier-protein] reductase (NADH) (n-C16:0), EC 1.3.1.9
   H+ + NADH + Trans-Hexadec-2-enoyl-[acyl-carrier protein] => NAD+ + Palmitoyl-ACP (n-C16:0ACP)  (cytosol)
   Genes: WP_076002268.1

28. 3-oxoacyl-[acyl-carrier-protein] synthase (n-C18:0), EC 2.3.1.41
   H+ + Malonyl-[acyl-carrier protein] + Palmitoyl-ACP (n-C16:0ACP) => 3-Oxooctadecanoyl-[acyl-carrier protein] + Acyl carrier protein + CO2  (cytosol)
   Genes: WP_075998794.1 or WP_076000098.1 or WP_076001278.1

29. 3-oxoacyl-[acyl-carrier-protein] reductase (n-C18:0), EC 1.1.1.100
   3-Oxooctadecanoyl-[acyl-carrier protein] + H+ + NADPH <=> (R)-3-Hydroxyoctadecanoyl-[acyl-carrier protein] + NADP+  (cytosol)
   Genes: WP_076001276.1 or WP_076001461.1 or WP_076001738.1 or WP_076001957.1 or WP_076001963.1

30. 3-hydroxyacyl-[acyl-carrier-protein] dehydratase (n-C18:0), EC 4.2.1.61
   (R)-3-Hydroxyoctadecanoyl-[acyl-carrier protein] => H2O + Trans-octadec-2-enoyl-[acyl-carrier protein]  (cytosol)
   Genes: WP_075998793.1 or WP_076002280.1

31. Enoyl-[acyl-carrier-protein] reductase (NADH) (n-C18:0), EC 1.3.1.9
   H+ + NADH + Trans-octadec-2-enoyl-[acyl-carrier protein] => NAD+ + Octadecanoyl-ACP (n-C18:0ACP)  (cytosol)
   Genes: WP_076002268.1

32. Acyl-[acyl-carrier-protein] synthetase (n-C14:0), EC 6.2.1.20
   Acyl carrier protein + ATP + Tetradecanoate (n-C14:0) => AMP + Myristoyl-ACP (n-C14:0ACP) + Diphosphate  (cytosol)
   Genes: WP_076001251.1 or (WP_076000812.1 and WP_076001277.1)

33. Fatty-acyl-ACP hydrolase, EC 3.1.2.14
   H2O + Myristoyl-ACP (n-C14:0ACP) => Acyl carrier protein + H+ + Tetradecanoate (n-C14:0)  (cytosol)
   Genes: WP_076000256.1

34. Acyl-[acyl-carrier-protein] synthetase  (n-C14:1), EC 6.2.1.20
   Acyl carrier protein + ATP + Tetradecenoate (n-C14:1) => AMP + Diphosphate + Cis-tetradec-7-enoyl-[acyl-carrier protein] (n-C14:1)  (cytosol)
   Genes: WP_076001251.1 or (WP_076000812.1 and WP_076001277.1)

35. 3-oxoacyl-[acyl-carrier-protein] synthase (n-C16:1), EC 2.3.1.41
   H+ + Malonyl-[acyl-carrier protein] + Cis-tetradec-7-enoyl-[acyl-carrier protein] (n-C14:1) => 3-oxo-cis-palm-9-eoyl-[acyl-carrier protein] + Acyl carrier protein + CO2  (cytosol)
   Genes: WP_075998794.1 or WP_076000098.1

36. 3-oxoacyl-[acyl-carrier-protein] reductase (n-C16:1), EC 1.1.1.100
   3-oxo-cis-palm-9-eoyl-[acyl-carrier protein] + H+ + NADPH => (R)-3-hydroxy-cis-palm-9-eoyl-[acyl-carrier protein] + NADP+  (cytosol)
   Genes: WP_076001276.1 or WP_076001461.1 or WP_076001738.1 or WP_076001957.1 or WP_076001963.1

37. 3-hydroxyacyl-[acyl-carrier-protein] dehydratase (n-C16:1), EC 4.2.1.61
   (R)-3-hydroxy-cis-palm-9-eoyl-[acyl-carrier protein] => H2O + Trans-3-cis-9-palmitoleoyl-[acyl-carrier protein]  (cytosol)
   Genes: WP_075998793.1 or WP_076002280.1

38. Enoyl-[acyl-carrier-protein] reductase (NADH) (n-C16:1), EC 1.3.1.9
   H+ + NADH + Trans-3-cis-9-palmitoleoyl-[acyl-carrier protein] => Cis-hexadec-9-enoyl-[acyl-carrier protein] (n-C16:1) + NAD+  (cytosol)
   Genes: WP_076002268.1

39. 3-oxoacyl-[acyl-carrier-protein] synthase (n-C18:1), EC 2.3.1.179
   H+ + Cis-hexadec-9-enoyl-[acyl-carrier protein] (n-C16:1) + Malonyl-[acyl-carrier protein] => 3-oxo-cis-vacc-11-enoyl-[acyl-carrier protein] + Acyl carrier protein + CO2  (cytosol)
   Genes: WP_075998794.1 or WP_076000098.1 or WP_076001278.1

40. 3-oxoacyl-[acyl-carrier-protein] reductase (n-C18:1), EC 1.1.1.100
   3-oxo-cis-vacc-11-enoyl-[acyl-carrier protein] + H+ + NADPH => (R)-3-hydroxy-cis-vacc-11-enoyl-[acyl-carrier protein] + NADP+  (cytosol)
   Genes: WP_076001276.1 or WP_076001461.1 or WP_076001738.1 or WP_076001957.1 or WP_076001963.1

41. 3-hydroxyacyl-[acyl-carrier-protein] dehydratase (n-C18:1), EC 4.2.1.61
   (R)-3-hydroxy-cis-vacc-11-enoyl-[acyl-carrier protein] => H2O + Trans-3-cis-11-vacceoyl-[acyl-carrier protein]  (cytosol)
   Genes: WP_075998793.1 or WP_076002280.1

42. Enoyl-[acyl-carrier-protein] reductase (NADH) (n-C18:1), EC 1.3.1.9
   H+ + NADH + Trans-3-cis-11-vacceoyl-[acyl-carrier protein] => NAD+ + Cis-octadec-11-enoyl-[acyl-carrier protein] (n-C18:1)  (cytosol)
   Genes: WP_076002268.1

43. Acyl-[acyl-carrier-protein] synthetase  (n-C16:0), EC 6.2.1.20
   Acyl carrier protein + ATP + Hexadecanoate (n-C16:0) => AMP + Palmitoyl-ACP (n-C16:0ACP) + Diphosphate  (cytosol)
   Genes: WP_076001251.1 or (WP_076000812.1 and WP_076001277.1)

44. Fatty-acyl-ACP hydrolase, EC 3.1.2.14
   H2O + Palmitoyl-ACP (n-C16:0ACP) => Acyl carrier protein + H+ + Hexadecanoate (n-C16:0)  (cytosol)
   Genes: WP_076000256.1

45. Acyl-[acyl-carrier-protein] synthetase  (n-C16:1)
   Acyl carrier protein + ATP + Hexadecenoate (n-C16:1) => AMP + Cis-hexadec-9-enoyl-[acyl-carrier protein] (n-C16:1) + Diphosphate  (cytosol)
   Genes: WP_076001251.1 or (WP_076000812.1 and WP_076001277.1)

46. Fatty-acyl-ACP hydrolase, EC 3.1.2.14
   H2O + Cis-hexadec-9-enoyl-[acyl-carrier protein] (n-C16:1) => Acyl carrier protein + H+ + Hexadecenoate (n-C16:1)  (cytosol)
   Genes: WP_076000256.1

47. Acyl-[acyl-carrier-protein] synthetase  (n-C18:1)
   Acyl carrier protein + ATP + Octadecenoate (n-C18:1) => AMP + Cis-octadec-11-enoyl-[acyl-carrier protein] (n-C18:1) + Diphosphate  (cytosol)
   Genes: WP_076001251.1 or (WP_076000812.1 and WP_076001277.1)

48. Acyl-[acyl-carrier-protein] synthetase  (n-C18:0), EC 6.2.1.20
   Acyl carrier protein + ATP + Octadecanoate (n-C18:0) => AMP + Octadecanoyl-ACP (n-C18:0ACP) + Diphosphate  (cytosol)
   Genes: WP_076001251.1 or (WP_076000812.1 and WP_076001277.1)

49. Acyl-[acyl-carrier-protein] synthetase  (n-C12:0), EC 6.2.1.
   Acyl carrier protein + ATP + Dodecanoate (n-C12:0) => AMP + Dodecanoyl-ACP (n-C12:0ACP) + Diphosphate  (cytosol)
   Genes: WP_076001251.1 or (WP_076000812.1 and WP_076001277.1)

50. Fatty-acyl-ACP hydrolase, EC 3.1.2.21
   Dodecanoyl-ACP (n-C12:0ACP) + H2O => Acyl carrier protein + Dodecanoate (n-C12:0) + H+  (cytosol)
   Genes: WP_076000256.1

51. Acyl-[acyl-carrier-protein] synthetase  (n-C10:0), EC 6.2.1.20
   Acyl carrier protein + ATP + Decanoate (n-C10:0) => AMP + Decanoyl-ACP (n-C10:0ACP) + Diphosphate  (cytosol)
   Genes: WP_076001251.1 or (WP_076000812.1 and WP_076001277.1)

52. Fatty-acyl-ACP hydrolase, EC 3.1.2.21
   Decanoyl-ACP (n-C10:0ACP) + H2O => Acyl carrier protein + Decanoate (n-C10:0) + H+  (cytosol)
   Genes: WP_076000256.1

53. Acyl-[acyl-carrier-protein] synthetase  (n-C8:0), EC 6.2.1.
   Acyl carrier protein + ATP + Octanoate (n-C8:0) => AMP + Octanoyl-ACP (n-C8:0ACP) + Diphosphate  (cytosol)
   Genes: WP_076001251.1 or (WP_076000812.1 and WP_076001277.1)

54. Fatty-acyl-ACP hydrolase, EC 3.1.2.21
   H2O + Octanoyl-ACP (n-C8:0ACP) => Acyl carrier protein + H+ + Octanoate (n-C8:0)  (cytosol)
   Genes: WP_076000256.1

55. Fatty-acyl-ACP hydrolase, EC 3.1.2.14
   H2O + Cis-tetradec-7-enoyl-[acyl-carrier protein] (n-C14:1) => Acyl carrier protein + H+ + Tetradecenoate (n-C14:1)  (cytosol)
   Genes: WP_076000256.1

56. Trans-2-decenoyl-ACP isomerase
   Trans-Dec-2-enoyl-[acyl-carrier protein] <=> Cis-dec-3-enoyl-[acyl-carrier protein] (n-C10:1)  (cytosol)
   Genes: WP_075998793.1

57. 3-oxoacyl-[acyl-carrier-protein] synthase (n-C12:1), EC 2.3.1.41
   Cis-dec-3-enoyl-[acyl-carrier protein] (n-C10:1) + H+ + Malonyl-[acyl-carrier protein] => 3-oxo-cis-dodec-5-enoyl-[acyl-carrier protein] + Acyl carrier protein + CO2  (cytosol)
   Genes: WP_075998794.1 or WP_076000098.1

58. 3-oxoacyl-[acyl-carrier-protein] reductase (n-C12:1), EC 1.1.1.100
   3-oxo-cis-dodec-5-enoyl-[acyl-carrier protein] + H+ + NADPH => (R)-3-hydroxy-cis-dodec-5-enoyl-[acyl-carrier protein] + NADP+  (cytosol)
   Genes: WP_076001276.1 or WP_076001461.1 or WP_076001738.1 or WP_076001957.1 or WP_076001963.1

59. 3-hydroxyacyl-[acyl-carrier-protein] dehydratase (n-C12:1), EC 4.2.1.61
   (R)-3-hydroxy-cis-dodec-5-enoyl-[acyl-carrier protein] => H2O + Trans-3-cis-5-dodecenoyl-[acyl-carrier protein]  (cytosol)
   Genes: WP_075998793.1 or WP_076002280.1

60. Enoyl-[acyl-carrier-protein] reductase (NADH) (n-C12:1), EC 1.3.1.9
   H+ + NADH + Trans-3-cis-5-dodecenoyl-[acyl-carrier protein] => Cis-dodec-5-enoyl-[acyl-carrier protein] (n-C12:1) + NAD+  (cytosol)
   Genes: WP_076002268.1

61. 3-oxoacyl-[acyl-carrier-protein] synthase (n-C14:1), EC 2.3.1.41
   Cis-dodec-5-enoyl-[acyl-carrier protein] (n-C12:1) + H+ + Malonyl-[acyl-carrier protein] => 3-oxo-cis-myristol-7-eoyl-[acyl-carrier protein] + Acyl carrier protein + CO2  (cytosol)
   Genes: WP_075998794.1 or WP_076000098.1

62. 3-oxoacyl-[acyl-carrier-protein] reductase (n-C14:1), EC 1.1.1.100
   3-oxo-cis-myristol-7-eoyl-[acyl-carrier protein] + H+ + NADPH => (R)-3-hydroxy-cis-myristol-7-eoyl-[acyl-carrier protein] + NADP+  (cytosol)
   Genes: WP_076001276.1 or WP_076001461.1 or WP_076001738.1 or WP_076001957.1 or WP_076001963.1

63. 3-hydroxyacyl-[acyl-carrier-protein] dehydratase (n-C14:1), EC 4.2.1.61
   (R)-3-hydroxy-cis-myristol-7-eoyl-[acyl-carrier protein] => H2O + Trans-3-cis-7-myristoleoyl-[acyl-carrier protein]  (cytosol)
   Genes: WP_075998793.1 or WP_076002280.1

64. Enoyl-[acyl-carrier-protein] reductase (NADH) (n-C14:1), EC 1.3.1.9
   H+ + NADH + Trans-3-cis-7-myristoleoyl-[acyl-carrier protein] => NAD+ + Cis-tetradec-7-enoyl-[acyl-carrier protein] (n-C14:1)  (cytosol)
   Genes: WP_076002268.1

65. D-alanine-D-alanine ligase (reversible), EC 6.3.2.4
   2 D-Alanine + ATP <=> ADP + D-Alanyl-D-alanine + H+ + Phosphate  (cytosol)
   Genes: WP_076000413.1

66. UDP-N-acetylmuramoyl-L-alanyl-D-glutamyl-meso-2,6-diaminopimeloyl-D-alanyl-D-alanine synthetase, EC 6.3.2.10
   D-Alanyl-D-alanine + ATP + UDP-N-acetylmuramoyl-L-alanyl-D-gamma-glutamyl-meso-2,6-diaminopimelate => ADP + H+ + Phosphate + UDP-N-acetylmuramoyl-L-alanyl-D-glutamyl-meso-2,6-diaminopimeloyl-D-alanyl-D-alanine  (cytosol)
   Genes: WP_084179627.1

67. Phospho-N-acetylmuramoyl-pentapeptide-transferase (meso-2,6-diaminopimelate), EC 2.7.8.13
   Undecaprenyl phosphate + UDP-N-acetylmuramoyl-L-alanyl-D-glutamyl-meso-2,6-diaminopimeloyl-D-alanyl-D-alanine => Undecaprenyl-diphospho-N-acetylmuramoyl-L-alanyl-D-glutamyl-meso-2,6-diaminopimeloyl-D-alanyl-D-alanine + UMP  (cytosol)
   Genes: WP_076000410.1

68. UDP-N-acetylglucosamine-N-acetylmuramyl-(pentapeptide)pyrophosphoryl-undecaprenol N-acetylglucosamine transferase, EC 2.4.1.227
   UDP-N-acetyl-D-glucosamine + Undecaprenyl-diphospho-N-acetylmuramoyl-L-alanyl-D-glutamyl-meso-2,6-diaminopimeloyl-D-alanyl-D-alanine => H+ + Undecaprenyl-diphospho-N-acetylmuramoyl-(N-acetylglucosamine)-L-ala-D-glu-meso-2,6-diaminopimeloyl-D-ala-D-ala + UDP  (cytosol)
   Genes: WP_076000411.1

69. Fatty-acid-CoA ligase (decanoate transport via vectoral Co-A coupling)
   ATP [cytosol] + CoA [cytosol] + Decanoate (n-C10:0) [periplasm] + H+ [periplasm] => AMP [cytosol] + Decanoyl-CoA (n-C10:0CoA) [cytosol] + H+ [cytosol] + Diphosphate [cytosol]
   Genes: WP_075998303.1 or WP_075998436.1 or WP_075998438.1 or WP_075999495.1 or WP_076000585.1 or WP_076000657.1 or WP_076000662.1 or WP_084179035.1 or WP_084179831.1

70. Fatty-acid-CoA thioesterase (decanoate), EC 3.1.2.2
   Decanoyl-CoA (n-C10:0CoA) + H2O => CoA + Decanoate (n-C10:0) + H+  (cytosol)
   Genes: WP_076000651.1

71. Fatty-acid-CoA ligase (dodecanoate transport via vectoral Co-A coupling)
   ATP [cytosol] + CoA [cytosol] + Dodecanoate (n-C12:0) [periplasm] + H+ [periplasm] => AMP [cytosol] + Dodecanoyl-CoA (n-C12:0CoA) [cytosol] + H+ [cytosol] + Diphosphate [cytosol]
   Genes: WP_075998303.1 or WP_075998436.1 or WP_075998438.1 or WP_075999495.1 or WP_076000585.1 or WP_076000657.1 or WP_076000662.1 or WP_084179035.1 or WP_084179831.1

72. Fatty-acid-CoA thioesterase (dodecanoate), EC 3.1.2.2
   Dodecanoyl-CoA (n-C12:0CoA) + H2O => CoA + Dodecanoate (n-C12:0) + H+  (cytosol)
   Genes: WP_076000651.1

73. Fatty-acid-CoA ligase (tetradecanoate transport via vectoral Co-A coupling)
   ATP [cytosol] + CoA [cytosol] + H+ [periplasm] + Tetradecanoate (n-C14:0) [periplasm] => AMP [cytosol] + H+ [cytosol] + Diphosphate [cytosol] + Tetradecanoyl-CoA (n-C14:0CoA) [cytosol]
   Genes: WP_075998303.1 or WP_075998436.1 or WP_075998438.1 or WP_075999495.1 or WP_076000585.1 or WP_076000657.1 or WP_076000662.1 or WP_084179035.1 or WP_084179831.1

74. Fatty-acid-CoA thioesterase (tetradecanoate), EC 3.1.2.2
   H2O + Tetradecanoyl-CoA (n-C14:0CoA) => CoA + H+ + Tetradecanoate (n-C14:0)  (cytosol)
   Genes: WP_075999778.1 or WP_076000651.1

75. Fatty-acid-CoA ligase (tetradecenoate transport via vectoral Co-A coupling)
   ATP [cytosol] + CoA [cytosol] + H+ [periplasm] + Tetradecenoate (n-C14:1) [periplasm] => AMP [cytosol] + H+ [cytosol] + Diphosphate [cytosol] + Tetradecenoyl-CoA (n-C14:1CoA) [cytosol]
   Genes: WP_075998303.1 or WP_075998436.1 or WP_075999495.1 or WP_076000585.1 or WP_076000657.1 or WP_076000662.1 or WP_084179035.1 or WP_084179831.1

76. Fatty-acid-CoA thioesterase (tetradecenoate)
   H2O + Tetradecenoyl-CoA (n-C14:1CoA) => CoA + H+ + Tetradecenoate (n-C14:1)  (cytosol)
   Genes: WP_076000651.1

77. Fatty-acid-CoA ligase (hexadecanoate transport via vectoral Co-A coupling)
   ATP [cytosol] + CoA [cytosol] + H+ [periplasm] + Hexadecanoate (n-C16:0) [periplasm] => AMP [cytosol] + H+ [cytosol] + Palmitoyl-CoA (n-C16:0CoA) [cytosol] + Diphosphate [cytosol]
   Genes: WP_075998303.1 or WP_075998436.1 or WP_075998438.1 or WP_075999495.1 or WP_076000585.1 or WP_076000657.1 or WP_076000662.1 or WP_084179035.1 or WP_084179831.1

78. Fatty-acid-CoA thioesterase (hexadecanoate), EC 3.1.2.22
   H2O + Palmitoyl-CoA (n-C16:0CoA) => CoA + H+ + Hexadecanoate (n-C16:0)  (cytosol)
   Genes: WP_075999778.1 or WP_076000651.1

79. Fatty-acid-CoA ligase (hexadecenoate transport via vectoral Co-A coupling)
   ATP [cytosol] + CoA [cytosol] + H+ [periplasm] + Hexadecenoate (n-C16:1) [periplasm] => AMP [cytosol] + H+ [cytosol] + Hexadecenoyl-CoA (n-C16:1CoA) [cytosol] + Diphosphate [cytosol]
   Genes: WP_075998303.1 or WP_075998436.1 or WP_075999495.1 or WP_076000585.1 or WP_076000657.1 or WP_076000662.1 or WP_084179035.1 or WP_084179831.1

80. Fatty-acid-CoA thioesterase (hexadecenoate)
   H2O + Hexadecenoyl-CoA (n-C16:1CoA) => CoA + H+ + Hexadecenoate (n-C16:1)  (cytosol)
   Genes: WP_075999778.1 or WP_076000651.1

81. Fatty-acid-CoA ligase (octadecanoate transport via vectoral Co-A coupling)
   ATP [cytosol] + CoA [cytosol] + H+ [periplasm] + Octadecanoate (n-C18:0) [periplasm] => AMP [cytosol] + H+ [cytosol] + Diphosphate [cytosol] + Stearoyl-CoA (n-C18:0CoA) [cytosol]
   Genes: WP_075998303.1 or WP_075998436.1 or WP_075999495.1 or WP_076000585.1 or WP_076000657.1 or WP_076000662.1 or WP_084179035.1 or WP_084179831.1

82. Fatty-acid-CoA thioesterase (octadecanoate), EC 3.1.2.2
   H2O + Stearoyl-CoA (n-C18:0CoA) => CoA + H+ + Octadecanoate (n-C18:0)  (cytosol)
   Genes: WP_076000651.1

83. Fatty-acid-CoA ligase (octadecenoate transport via vectoral Co-A coupling)
   ATP [cytosol] + CoA [cytosol] + H+ [periplasm] + Octadecenoate (n-C18:1) [periplasm] => AMP [cytosol] + H+ [cytosol] + Octadecenoyl-CoA (n-C18:1CoA) [cytosol] + Diphosphate [cytosol]
   Genes: WP_075998303.1 or WP_075998436.1 or WP_075999495.1 or WP_076000585.1 or WP_076000657.1 or WP_076000662.1 or WP_084179035.1 or WP_084179831.1

84. Fatty-acid-CoA thioesterase (octadecenoate)
   H2O + Octadecenoyl-CoA (n-C18:1CoA) => CoA + H+ + Octadecenoate (n-C18:1)  (cytosol)
   Genes: WP_076000651.1

85. Fatty-acid-CoA ligase (hexanoate transport via vectoral Co-A coupling)
   ATP [cytosol] + CoA [cytosol] + H+ [periplasm] + Hexanoate (n-C6:0) [periplasm] => AMP [cytosol] + H+ [cytosol] + Hexanoyl-CoA (n-C6:0CoA) [cytosol] + Diphosphate [cytosol]
   Genes: WP_075998303.1 or WP_075998436.1 or WP_075998438.1 or WP_075999495.1 or WP_076000585.1 or WP_076000657.1 or WP_076000662.1 or WP_084179035.1 or WP_084179831.1

86. Fatty-acid-CoA thioesterase (hexanoate)
   H2O + Hexanoyl-CoA (n-C6:0CoA) => CoA + H+ + Hexanoate (n-C6:0)  (cytosol)
   Genes: WP_076000651.1

87. Fatty-acid-CoA ligase (octanoate transport via vectoral Co-A coupling)
   ATP [cytosol] + CoA [cytosol] + H+ [periplasm] + Octanoate (n-C8:0) [periplasm] => AMP [cytosol] + H+ [cytosol] + Octanoyl-CoA (n-C8:0CoA) [cytosol] + Diphosphate [cytosol]
   Genes: WP_075998303.1 or WP_075998436.1 or WP_075998438.1 or WP_075999495.1 or WP_076000585.1 or WP_076000657.1 or WP_076000662.1 or WP_084179035.1 or WP_084179831.1

88. Fatty-acid-CoA thioesterase (octanoate)
   H2O + Octanoyl-CoA (n-C8:0CoA) => CoA + H+ + Octanoate (n-C8:0)  (cytosol)
   Genes: WP_076000651.1

89. Glucosamine-1-phosphate N-acetyltransferase, EC 2.3.1.157
   Acetyl-CoA + D-Glucosamine 1-phosphate => N-Acetyl-D-glucosamine 1-phosphate + CoA + H+  (cytosol)
   Genes: WP_075999769.1 or WP_076002148.1

90. UDP-N-acetylglucosamine diphosphorylase, EC 2.7.7.23
   N-Acetyl-D-glucosamine 1-phosphate + H+ + UTP => Diphosphate + UDP-N-acetyl-D-glucosamine  (cytosol)
   Genes: WP_075999769.1 or WP_076002148.1

91. UDP-N-acetylglucosamine:undecaprenylphosphate N-acetylglucosamine -1-phosphate transferase
   UDP-N-acetyl-D-glucosamine + Undecaprenyl phosphate => UMP + Undecaprenyl diphospho N-acetyl-glucosamine  (cytosol)
   Genes: WP_075998921.1 or WP_075999204.1 or WP_076000253.1

92. UDP-N-acetylglucosamine 1-carboxyvinyltransferase, EC 2.5.1.7
   Phosphoenolpyruvate + UDP-N-acetyl-D-glucosamine => Phosphate + UDP-N-acetyl-3-O-(1-carboxyvinyl)-D-glucosamine  (cytosol)
   Genes: WP_076000211.1

93. UDP-N-acetylenolpyruvoylglucosamine reductase, EC 1.3.1.98
   H+ + NADPH + UDP-N-acetyl-3-O-(1-carboxyvinyl)-D-glucosamine => NADP+ + UDP-N-acetylmuramate  (cytosol)
   Genes: WP_084179794.1

94. UDP-N-acetylmuramoyl-L-alanine synthetase, EC 6.3.2.8
   L-Alanine + ATP + UDP-N-acetylmuramate => ADP + H+ + Phosphate + UDP-N-acetylmuramoyl-L-alanine  (cytosol)
   Genes: WP_076000412.1

95. UDP-N-acetylmuramoyl-L-alanyl-D-glutamate synthetase, EC 6.3.2.9
   ATP + D-Glutamate + UDP-N-acetylmuramoyl-L-alanine => ADP + H+ + Phosphate + UDP-N-acetylmuramoyl-L-alanyl-D-glutamate  (cytosol)
   Genes: WP_076002286.1

96. UDP-N-acetylmuramoyl-L-alanyl-D-glutamyl-meso-2,6-diaminopimelate synthetase, EC 6.3.2.13
   Meso-2,6-Diaminoheptanedioate + ATP + UDP-N-acetylmuramoyl-L-alanyl-D-glutamate => ADP + H+ + Phosphate + UDP-N-acetylmuramoyl-L-alanyl-D-gamma-glutamyl-meso-2,6-diaminopimelate  (cytosol)
   Genes: WP_076002285.1

97. Glucose-1-phosphate thymidylyltransferase, EC 2.7.7.24
   DTTP + D-Glucose 1-phosphate + H+ => DTDPglucose + Diphosphate  (cytosol)
   Genes: WP_075999678.1 or WP_084179989.1

98. DTDPglucose 4,6-dehydratase, EC 4.2.1.46
   DTDPglucose => DTDP-4-dehydro-6-deoxy-D-glucose + H2O  (cytosol)
   Genes: WP_075999381.1 or WP_075999680.1 or WP_076000542.1 or WP_076000545.1

99. DTDP-4-dehydrorhamnose 3,5-epimerase, EC 5.1.3.13
   DTDP-4-dehydro-6-deoxy-D-glucose => DTDP-4-dehydro-6-deoxy-L-mannose  (cytosol)
   Genes: WP_075999679.1

100. DTDP-4-dehydrorhamnose reductase, EC 1.1.1.133
   DTDP-4-dehydro-6-deoxy-L-mannose + H+ + NADPH => DTDP-L-rhamnose + NADP+  (cytosol)
   Genes: WP_076002184.1

101. UTP-glucose-1-phosphate uridylyltransferase (irreversible), EC 2.7.7.9
   D-Glucose 1-phosphate + H+ + UTP => Diphosphate + UDPglucose  (cytosol)
   Genes: WP_075998791.1

102. UDPglucose 6-dehydrogenase, EC 1.1.1.22
   H2O + 2 NAD+ + UDPglucose => 3 H+ + 2 NADH + UDP-D-glucuronate  (cytosol)
   Genes: WP_075998903.1 or WP_075999222.1

103. Myo-inositol 1-phosphatase, EC 3.1.3.25
   H2O + 1D-myo-Inositol 1-phosphate => Myo-Inositol + Phosphate  (cytosol)
   Genes: WP_076000019.1 or WP_076000559.1

104. Phosphoglucosamine mutase, EC 5.4.2.10
   D-Glucosamine 1-phosphate <=> D-Glucosamine 6-phosphate  (cytosol)
   Genes: WP_075999025.1

105. Undecaprenyl-diphosphatase
   H2O + Undecaprenyl diphosphate => H+ + Phosphate + Undecaprenyl phosphate  (cytosol)
   Genes: WP_076002435.1

106. Undecaprenyl-diphosphatase (periplasm)
   H2O + Undecaprenyl diphosphate => H+ + Phosphate + Undecaprenyl phosphate  (periplasm)
   Genes: WP_076002435.1

107. UDPgalactopyranose mutase, EC 5.4.99.9
   UDPgalactose => UDP-D-galacto-1,4-furanose  (cytosol)
   Genes: WP_076001926.1 or WP_084179949.1

108. GDP-mannose phyrophosphatase, EC 3.6.1.21
   GDP-D-mannose + H2O => GMP + 2 H+ + D-Mannose 1-phosphate  (cytosol)

109. Mannose-1-phosphate guanylyltransferase (GDP), EC 2.7.7.22
   GDP + H+ + D-Mannose 1-phosphate => GDP-D-mannose + Phosphate  (cytosol)
   Genes: WP_075998792.1 or WP_076002148.1

Genes: WP_075998793.1, WP_076002280.1, WP_076001276.1, WP_076001461.1, WP_076001738.1, WP_076001957.1, WP_076001963.1, WP_075998794.1, WP_076000098.1, WP_076001278.1, WP_076001251.1, WP_076000812.1, WP_076001277.1, WP_075998921.1, WP_075999204.1, WP_076000253.1, WP_076000413.1, WP_076002268.1, WP_076000256.1, WP_076000651.1, WP_075999778.1, WP_075998303.1, WP_075998436.1, WP_075998438.1, WP_075999495.1, WP_076000585.1, WP_076000657.1, WP_076000662.1, WP_084179035.1, WP_084179831.1, WP_075999769.1, WP_076002148.1, WP_075999678.1, WP_084179989.1, WP_075998791.1, WP_075998792.1, WP_076000019.1, WP_076000559.1, WP_076000410.1, WP_075999025.1, WP_075999679.1, WP_076002184.1, WP_075999381.1, WP_075999680.1, WP_076000542.1, WP_076000545.1, WP_076002285.1, WP_076000211.1, WP_076000411.1, WP_076002286.1, WP_076000412.1, WP_084179794.1, WP_076002435.1, WP_076001926.1, WP_084179949.1, WP_075998903.1, WP_075999222.1, WP_084179627.1

Subsystem: Cell Envelope Biosynthesis